A KEGG organism pathway
Organism: Candidatus Mycalebacterium zealandia (Prokaryotes > Bacteria > Thermodesulfobacteriota > Mycalebacterium)
The steps and any description are KEGG's general ones. This genome's genes are matched to them by orthology.
Only part of this genome's gene assignments is listed here.

[Reaction sequence 1 (genes listed for only part of it)]
(1) Pyruvate => (S)-2-Acetolactate. (S)-2-Acetolactate + CO2 <=> 2 Pyruvate (R00226, EC 2.2.1.6). Catalysed by acetolactate synthase I/II/III large subunit: ilvB (GKS04_04930); acetolactate synthase I/III small subunit: ilvN (GKS04_04925).
(2) (S)-2-Acetolactate <=> 3-Hydroxy-3-methyl-2-oxobutanoic acid (R05071, EC 1.1.1.86). Catalysed by ketol-acid reductoisomerase: ilvC (GKS04_04920).
(3) 3-Hydroxy-3-methyl-2-oxobutanoic acid <=> (R)-2,3-Dihydroxy-3-methylbutanoate. (R)-2,3-Dihydroxy-3-methylbutanoate + NADP+ <=> 3-Hydroxy-3-methyl-2-oxobutanoic acid + NADPH + H+ (R04440, EC 1.1.1.86). Catalysed by ketol-acid reductoisomerase: ilvC.
- Alternative to steps 2-3: (S)-2-Acetolactate => (R)-2,3-Dihydroxy-3-methylbutanoate. (R)-2,3-Dihydroxy-3-methylbutanoate + NADP+ <=> (S)-2-Acetolactate + NADPH + H+ (R04439, EC 1.1.1.86). Catalysed by ketol-acid reductoisomerase: ilvC.
(4) (R)-2,3-Dihydroxy-3-methylbutanoate => 3-Methyl-2-oxobutanoic acid. (R)-2,3-Dihydroxy-3-methylbutanoate <=> 3-Methyl-2-oxobutanoic acid + H2O (R04441, EC 4.2.1.9). Catalysed by dihydroxy-acid dehydratase: ilvD (GKS04_01860).
(5) 3-Methyl-2-oxobutanoic acid => L-Valine. Reaction R01214.
(6) New starting compound: 2-Oxobutanoate => (S)-2-Aceto-2-hydroxybutanoate. Pyruvate + 2-Oxobutanoate <=> (S)-2-Aceto-2-hydroxybutanoate + CO2 (R08648, EC 2.2.1.6). Catalysed by acetolactate synthase I/II/III large subunit: ilvB; acetolactate synthase I/III small subunit: ilvN.
(7) (S)-2-Aceto-2-hydroxybutanoate <=> (R)-3-Hydroxy-3-methyl-2-oxopentanoate (R05069, EC 1.1.1.86). Catalysed by ketol-acid reductoisomerase: ilvC.
(8) (R)-3-Hydroxy-3-methyl-2-oxopentanoate <=> (R)-2,3-Dihydroxy-3-methylpentanoate. (R)-2,3-Dihydroxy-3-methylpentanoate + NADP+ <=> (R)-3-Hydroxy-3-methyl-2-oxopentanoate + NADPH + H+ (R05068, EC 1.1.1.86). Catalysed by ketol-acid reductoisomerase: ilvC.
(9) (R)-2,3-Dihydroxy-3-methylpentanoate => (S)-3-Methyl-2-oxopentanoic acid. (R)-2,3-Dihydroxy-3-methylpentanoate <=> (S)-3-Methyl-2-oxopentanoic acid + H2O (R05070, EC 4.2.1.9). Catalysed by dihydroxy-acid dehydratase: ilvD.
(10) (S)-3-Methyl-2-oxopentanoic acid => L-Isoleucine. Reaction R02199.

[Reaction sequence 2 (genes listed for only part of it)]
(1) 3-Methyl-2-oxobutanoic acid + Acetyl-CoA => alpha-Isopropylmalate. Reaction R01213.
(2) alpha-Isopropylmalate <=> (2R,3S)-3-Isopropylmalate. alpha-Isopropylmalate <=> 2-Isopropylmaleate + H2O (R03968, EC 4.2.1.33). Catalysed by 3-isopropylmalate/(R)-2-methylmalate dehydratase large subunit: leuC (GKS04_05605); 3-isopropylmalate/(R)-2-methylmalate dehydratase small subunit: leuD (GKS04_05610). Then: (2R,3S)-3-Isopropylmalate <=> 2-Isopropylmaleate + H2O (R04001, EC 4.2.1.33). Catalysed by 3-isopropylmalate/(R)-2-methylmalate dehydratase large subunit: leuC; 3-isopropylmalate/(R)-2-methylmalate dehydratase small subunit: leuD.
(3) (2R,3S)-3-Isopropylmalate => 4-Methyl-2-oxopentanoate. (2R,3S)-3-Isopropylmalate + NAD+ <=> (2S)-2-Isopropyl-3-oxosuccinate + NADH + H+ (R04426, EC 1.1.1.85). Catalysed by 3-isopropylmalate dehydrogenase: leuB (GKS04_02155). Then: 4-Methyl-2-oxopentanoate + CO2 <=> (2S)-2-Isopropyl-3-oxosuccinate (R01652). Non-enzymatic.

[Reaction sequence 3 (genes listed for only part of it)]
(1) Pyruvate => (R)-2-Methylmalate. Reaction R07399.
(2) (R)-2-Methylmalate => 2-Methylmaleate. (R)-2-Methylmalate <=> 2-Methylmaleate + H2O (R03896, EC 4.2.1.35). Catalysed by 3-isopropylmalate/(R)-2-methylmalate dehydratase large subunit: leuC; 3-isopropylmalate/(R)-2-methylmalate dehydratase small subunit: leuD.
(3) 2-Methylmaleate => D-erythro-3-Methylmalate. 2-Methylmaleate + H2O <=> D-erythro-3-Methylmalate (R03898, EC 4.2.1.35). Catalysed by 3-isopropylmalate/(R)-2-methylmalate dehydratase large subunit: leuC; 3-isopropylmalate/(R)-2-methylmalate dehydratase small subunit: leuD.
(4) D-erythro-3-Methylmalate => 2-Oxobutanoate. 2-Oxobutanoate + CO2 + NADH + H+ <=> D-erythro-3-Methylmalate + NAD+ (R00994, EC 1.1.1.85). Catalysed by 3-isopropylmalate dehydrogenase: leuB.

The pathway described above: Valine, leucine and isoleucine biosynthesis - Candidatus Mycalebacterium zealandia
KEGG pathway mzl00290
Class: Metabolism > Amino acid metabolism

[Modules complete in this genome]
- Valine/isoleucine biosynthesis, pyruvate => valine / 2-oxobutanoate => isoleucine (M00019)
- Leucine biosynthesis, 2-oxoisovalerate => 2-oxoisocaproate (M00432)
